Vitamin B6 metabolism - Haliotis rufescens (red abalone)
KEGG pathway hrf00750
Organism: Haliotis rufescens (red abalone) (Eukaryotes > Animals > other Protostomes > Mollusks)
Genes are placed on KEGG's reference pathway by orthology. The organism may not use every step.
Class: Metabolism > Metabolism of cofactors and vitamins

[Reactions]
- 2-Oxo-3-hydroxy-4-phosphobutanoate <=> O-Phospho-4-hydroxy-L-threonine. O-Phospho-4-hydroxy-L-threonine + 2-Oxoglutarate <=> 2-Oxo-3-hydroxy-4-phosphobutanoate + L-Glutamate (R05085, EC 2.6.1.52). Catalysed by phosphoserine aminotransferase: 124117546.
- Pyridoxine phosphate => Pyridoxal phosphate. Pyridoxine phosphate + Oxygen <=> Hydrogen peroxide + Pyridoxal phosphate (R00278, EC 1.4.3.5). Catalysed by pyridoxamine 5'-phosphate oxidase: 124151975.
- D-Ribose 5-phosphate + D-Glyceraldehyde 3-phosphate + L-Glutamine => Pyridoxal phosphate. D-Ribose 5-phosphate + D-Glyceraldehyde 3-phosphate + L-Glutamine <=> Pyridoxal phosphate + L-Glutamate + 3 H2O + Orthophosphate (R10089, EC 4.3.3.6). Catalysed by pyridoxal 5'-phosphate synthase pdxS subunit: 124113465; pyridoxal 5'-phosphate synthase pdxT subunit: 124113467.
- Pyridoxal => Pyridoxal phosphate. ATP + Pyridoxal <=> ADP + Pyridoxal phosphate (R00174, EC 2.7.1.35). Catalysed by pyridoxine kinase: 124112186.
- Pyridoxal phosphate => Pyridoxal. Pyridoxal phosphate + H2O <=> Pyridoxal + Orthophosphate (R00173, EC 3.1.3.74). Catalysed by pyridoxal phosphate phosphatase PHOSPHO2: 124145458.
- Pyridoxine <=> Pyridoxal. Pyridoxine + Oxygen <=> Pyridoxal + Hydrogen peroxide (R01711, EC 1.4.3.5). Catalysed by pyridoxamine 5'-phosphate oxidase: 124151975.
- Pyridoxine => Pyridoxine phosphate. ATP + Pyridoxine <=> ADP + Pyridoxine phosphate (R01909, EC 2.7.1.35). Catalysed by pyridoxine kinase: 124112186.
- Pyridoxine phosphate => Pyridoxine. Pyridoxine + Orthophosphate <=> Pyridoxine phosphate + H2O (R01911, EC 3.1.3.74). Catalysed by pyridoxal phosphate phosphatase PHOSPHO2: 124145458.
- Pyridoxamine phosphate => Pyridoxal phosphate. Pyridoxamine phosphate + H2O + Oxygen <=> Pyridoxal phosphate + Ammonia + Hydrogen peroxide (R00277, EC 1.4.3.5). Catalysed by pyridoxamine 5'-phosphate oxidase: 124151975.
- Pyridoxamine <=> Pyridoxal. Pyridoxamine + H2O + Oxygen <=> Pyridoxal + Ammonia + Hydrogen peroxide (R01710, EC 1.4.3.5). Catalysed by pyridoxamine 5'-phosphate oxidase: 124151975.
- Pyridoxamine => Pyridoxamine phosphate. ATP + Pyridoxamine <=> ADP + Pyridoxamine phosphate (R02493, EC 2.7.1.35). Catalysed by pyridoxine kinase: 124112186.
- Pyridoxamine phosphate => Pyridoxamine. Pyridoxamine + Orthophosphate <=> Pyridoxamine phosphate + H2O (R02494, EC 3.1.3.74). Catalysed by pyridoxal phosphate phosphatase PHOSPHO2: 124145458.

[Modules complete in this genome]
- Pyridoxal phosphate biosynthesis, R5P + glyceraldehyde-3P + glutamine => pyridoxal-P (M00916)
